MapMan bin: Nutrient uptake > metal homeostasis > iron > regulation > iron-binding sensor (HRZ/BRUTUS)
Species: Populus trichocarpa
Database: MapMan bin assignment (PLAZA 5.0)
Identifier: 25.4.2.1.1
Parent bin: Nutrient uptake > metal homeostasis > iron > regulation

Genes assigned to this bin (3):
- LOC7466888 (zinc finger protein BRUTUS)
- LOC18101509 (zinc finger protein BRUTUS)
- LOC7493517 (zinc finger protein BRUTUS)
